Organism: Oryza sativa ssp. indica
Source: MapMan bin assignment (PLAZA 5.0)

Genes assigned to this bin (1):
- OsR498G0408583500.01

MapMan bin: Protein homeostasis > ubiquitin-proteasome system > ubiquitin-fold protein deconjugation > ubiquitin deconjugation > UBP deubiquitinase activities > deubiquitinase (UBP27)
Identifier: 19.2.3.1.1.12
Parent bin: Protein homeostasis > ubiquitin-proteasome system > ubiquitin-fold protein deconjugation > ubiquitin deconjugation > UBP deubiquitinase activities
